Pyrimidine metabolism in Denitrovibrio acetiphilus DSM 12809
Subsystem of EMBL GEMs Denitrovibrio acetiphilus DSM 12809, a genome-scale metabolic model of Denitrovibrio acetiphilus DSM 12809. It holds 3 reactions and 2 genes.
The model file names no subsystems; reactions are grouped by the subsystem or pathway that their identifiers have in BiGG, VMH, KEGG or MetaCyc, so a group may be only a fragment of its pathway.

1. DCMP deaminase (DCMPDA), EC 3.5.4.12
   DCMP + H+ + H2O <=> DUMP + Ammonium  (cytosol)
   Genes: WP_013011190.1

2. Pyruvate kinase(5) (PYK5), EC 2.7.1.40
   H+ + IDP + Phosphoenolpyruvate => ITP + Pyruvate  (cytosol)
   Genes: WP_013010364.1

3. Uridine kinase (ITP:Uridine) (URIK3), EC 2.7.1.48
   ITP + Uridine => H+ + IDP + UMP  (cytosol)